L-kynurenine degradation in Aminomonas paucivorans DSM 12260

Class: Amino-acid degradation. Proteins placed by automatic annotation (unreviewed entries).

Sub-pathway: L-alanine and anthranilate from L-kynurenine
Step 1 of 1: kynureninase (EC 3.7.1.3). Genes: kynU (Apau_0105, E3CWN8)
  3-hydroxy-L-kynurenine + H2O = 3-hydroxyanthranilate + L-alanine + H(+) [RHEA:25143]
  L-kynurenine + H2O = anthranilate + L-alanine + H(+) [RHEA:16813]
